GMP biosynthesis in Photobacterium marinum

Class: Purine metabolism. Proteins placed by automatic annotation (unreviewed entries).

Sub-pathway: GMP from XMP (L-Gln route)
Step 1 of 1: GMP synthase (glutamine-hydrolyzing) (EC 6.3.5.2). Genes: guaA (C942_01808, L8J8Y7)
  XMP + L-glutamine + ATP + H2O = GMP + L-glutamate + AMP + diphosphate + 2 H(+) [RHEA:11680]
